Riboflavin biosynthesis in Clostridium tetani E88

Class: Cofactor biosynthesis. Proteins placed by automatic annotation (unreviewed entries).

Sub-pathway: 2-hydroxy-3-oxobutyl phosphate from D-ribulose 5-phosphate
Step 1 of 1: 3,4-dihydroxy-2-butanone-4-phosphate synthase (EC 4.1.99.12); GTP cyclohydrolase II (EC 3.5.4.25). Genes: ribA (CTC_00673, Q897Q8)
  D-ribulose 5-phosphate = (2S)-2-hydroxy-3-oxobutyl phosphate + formate + H(+) [RHEA:18457]
  GTP + 4 H2O = 2,5-diamino-6-hydroxy-4-(5-phosphoribosylamino)-pyrimidine + formate + 2 phosphate + 3 H(+) [RHEA:23704]

Sub-pathway: 5-amino-6-(D-ribitylamino)uracil from GTP
Step 2 of 4: diaminohydroxyphosphoribosylaminopyrimidine deaminase (EC 3.5.4.26); 5-amino-6-(5-phosphoribosylamino)uracil reductase (EC 1.1.1.193). Genes: CTC_00671 (Q897R0)
  2,5-diamino-6-hydroxy-4-(5-phosphoribosylamino)-pyrimidine + H2O + H(+) = 5-amino-6-(5-phospho-D-ribosylamino)uracil + NH4(+) [RHEA:21868]
  5-amino-6-(5-phospho-D-ribitylamino)uracil + NADP(+) = 5-amino-6-(5-phospho-D-ribosylamino)uracil + NADPH + H(+) [RHEA:17845]
